AGORA2 Synergistes jonesii 78 1: Valine, leucine, and isoleucine metabolism
Organism: Synergistes jonesii 78 1
23 reactions and 24 genes.

- (R)-2,3-Dihydroxy-3-methylpentanoate + NADP+ <=> (R)-3-Hydroxy-3-methyl-2-oxopentanoate + H+ + NADPH in the cytosol. (R)-2,3-Dihydroxy-3-methylpentanoate:NADP+ oxidoreductase (EC 1.1.1.86), encoded by ilvC.
- (S)-2-Aceto-2-hydroxybutanoate <=> (R)-3-Hydroxy-3-methyl-2-oxopentanoate in the cytosol. (S)-2-Aceto-2-hydroxybutanoate isomerase (EC 1.1.1.86, 5.4.99.3), encoded by ilvC.
- (R)-2,3-Dihydroxy-3-methylbutanoate => 3-methyl-2-oxobutanoate + H2O in the cytosol. dihydroxy-acid dehydratase (2,3-dihydroxy-3-methylbutanoate) (EC 4.2.1.9), encoded by ilvD or ilvD or ilvD.
- 3-Carboxy-3-hydroxy-4-methylpentanoate + CoA + H+ <=> 3-methyl-2-oxobutanoate + Acetyl-CoA + H2O in the cytosol. 3-methyl-2-oxobutanoate synthase (EC 2.3.3.13, 4.1.3.12), encoded by EH55_RS04860.
- 2-Oxoglutarate + L-valine <=> 3-methyl-2-oxobutanoate + L-glutamate in the cytosol. Valine Transaminase (EC 2.6.1.42, 2.6.1.6), encoded by EH55_RS05880 or EH55_RS06195.
- 2-Oxoglutarate + L-isoleucine <=> 3-methyl-2-oxopentanoate + L-glutamate in the cytosol. Isoleucine Transaminase (EC 2.6.1.42), encoded by EH55_RS06195 or EH55_RS05880.
- 3-methyl-2-oxopentanoate + CoA + NAD+ => 2-methylbutanoyl-CoA(4-) + CO2 + NADH in the cytosol. 2-oxoisovalerate dehydrogenase (acylating; 3-methyl-2-oxopentanoate) (EC 1.2.1.25), no gene assigned.
- 2-Oxoglutarate + L-leucine <=> 4-methyl-2-oxopentanoate + L-glutamate in the cytosol. Leucine Transaminase (EC 2.6.1.42, 2.6.1.6, 2.6.1.67), encoded by EH55_RS06195 or EH55_RS05880.
- 4-methyl-2-oxopentanoate + CoA + NAD+ <=> CO2 + Isovaleryl-CoA + NADH in the cytosol. 2-oxoisovalerate dehydrogenase (acylating; 4-methyl-2-oxopentaoate) (EC 1.2.1.25), no gene assigned.
- (R)-2,3-Dihydroxy-3-methylpentanoate => 3-methyl-2-oxopentanoate + H2O in the cytosol. Dihydroxy-acid dehydratase (2,3-dihydroxy-3-methylpentanoate) (EC 4.2.1.9), encoded by ilvD or ilvD or ilvD.
- 3-Carboxy-2-hydroxy-4-methylpentanoate + NAD+ <=> 3-Carboxy-4-methyl-2-oxopentanoate + H+ + NADH in the cytosol. 3-isopropylmalate dehydrogenase (EC 1.1.1.85), encoded by EH55_RS07595.
- 3-Carboxy-2-hydroxy-4-methylpentanoate <=> 2-Isopropylmaleate + H2O in the cytosol. 3-isopropylmalate dehydratase (EC 4.2.1.33), encoded by (EH55_RS07945 or EH55_RS07600 or EH55_RS07610) or (EH55_RS07940 or EH55_RS07615 or EH55_RS07605) or ((EH55_RS07600 or EH55_RS07610 or EH55_RS07945) and (EH55_RS07940 or EH55_RS07615 or EH55_RS07605)).
- 2-Isopropylmaleate + H2O <=> 3-Carboxy-3-hydroxy-4-methylpentanoate in the cytosol. 2-isopropylmalate hydratase (EC 4.2.1.33), encoded by (EH55_RS07610 or EH55_RS07600 or EH55_RS07945) or (EH55_RS07605 or EH55_RS07615 or EH55_RS07940) or ((EH55_RS07940 or EH55_RS07605 or EH55_RS07615) and (EH55_RS07600 or EH55_RS07610 or EH55_RS07945)).
- (R)-2,3-Dihydroxy-3-methylbutanoate + NADP+ <=> (S)-2-Acetolactate + H+ + NADPH in the cytosol. ketol-acid reductoisomerase (2,3-dihydroxy-3-methylbutanoate) (EC 1.1.1.86), encoded by ilvC.
- (S)-2-Acetolactate + Thiamine diphosphate <=> Hydroxy ethyl Thiamin diphosphate + Pyruvate in the cytosol. 2-Acetolactate pyruvate-lyase (carboxylating) (EC 2.2.1.6), encoded by ilvN and (EH55_RS08230 or ilvB).
- 2-Oxobutanoate + Hydroxy ethyl Thiamin diphosphate <=> (S)-2-Aceto-2-hydroxybutanoate + Thiamine diphosphate in the cytosol. (S)-2-Aceto-2-hydroxybutanoate pyruvate-lyase (carboxylating) (EC 2.2.1.6), encoded by (ilvB or EH55_RS08230) and ilvN.
- H+ + Pyruvate + Thiamine diphosphate => CO2 + Hydroxy ethyl Thiamin diphosphate in the cytosol. pyruvatethiamin diphosphate acetaldehydetransferase (EC 2.2.1.6), encoded by ilvN and (EH55_RS08230 or ilvB).
- (S)-2-Acetolactate <=> 2-Oxo-3-hydroxyisovalerate in the cytosol. (S)-2-Acetolactate isomerase (EC 5.4.99.3, 1.1.1.86), encoded by ilvC.
- (R)-2,3-Dihydroxy-3-methylbutanoate + NADP+ <=> 2-Oxo-3-hydroxyisovalerate + H+ + NADPH in the cytosol. ketol-acid reductoisomerase (2,3-dihydroxy-3-methylbutanoate) (EC 1.1.1.86), encoded by ilvC.
- 2-methylacetoacetyl-CoA(4-) + CoA => Acetyl-CoA + Propanoyl-CoA in the cytosol. 2-Methylacetyl-CoA thiolase (EC 2.3.1.16), encoded by EH55_RS08820 or EH55_RS04905 or EH55_RS10735.
- 2-methyl-3-oxopropanoate + CoA + NAD+ => CO2 + NADH + Propanoyl-CoA in the cytosol. methylmalonate-semialdehyde dehydrogenase (EC 1.2.1.27), encoded by EH55_RS11235.
- CoA + 3-oxopropanoate + NAD+ => Acetyl-CoA + CO2 + NADH in the cytosol. methylmalonate-semialdehyde dehydrogenase (malonic semialdehyde) (EC 1.2.1.27), encoded by EH55_RS11235.
- Acetoacetate + Succinyl-CoA <=> Acetoacetyl-CoA + Succinate in the cytosol. 3-oxoacid CoA-transferase (Succinyl-CoA: acetoacetate) (EC 2.8.3.5), encoded by EH55_RS08810 or ((EH55_RS04900 or EH55_RS09315) and EH55_RS09310) or EH55_RS08815.

Genes: ilvC, EH55_RS04860, ilvB, EH55_RS08230, ilvN, ilvD, EH55_RS06195, EH55_RS05880, EH55_RS07595, EH55_RS07945, EH55_RS07600, EH55_RS07610, EH55_RS07940, EH55_RS07615, EH55_RS07605, EH55_RS08820, EH55_RS04905, EH55_RS10735, EH55_RS11235, EH55_RS08810, EH55_RS04900, EH55_RS09315, EH55_RS09310, EH55_RS08815